Organism: Cannabis sativa Purple Kush
Source: Csativa_pkCyc enzyme list, placed on PMN pathways by enzyme name (computationally predicted pathway/genome database)

Reaction steps:
1. 5-phospho-α-D-ribose 1-diphosphate + uracil => diphosphate + UMP (EC 2.4.2.9)
   enzyme: uracil phosphoribosyltransferase, encoded by PK20610.1, PK19858.1, PK02853.1, PK15420.1, PK04195.1, PK19542.1
2. ATP + UMP => ADP + UDP (EC 2.7.4.22, 2.7.4.14)
   enzyme: UMP kinase, encoded by PK05770.1, PK07316.1, PK04101.1, PK24344.1, PK30060.1, PK04914.1
3. ATP + UDP => ADP + UTP (EC 2.7.4.6)
   no enzyme is linked to this step in the database
4. ATP + UTP + L-glutamine + H2O => 2 H+ + ADP + phosphate + CTP + L-glutamate (EC 6.3.4.2)
   enzyme: CTP synthetase, encoded by PK29268.1, PK25893.1, PK16897.1

Genes (15): PK20610.1, PK19858.1, PK02853.1, PK15420.1, PK04195.1, PK19542.1, PK05770.1, PK07316.1, PK04101.1, PK24344.1, PK30060.1, PK04914.1, PK29268.1, PK25893.1, PK16897.1

Pathway name: superpathway of pyrimidine nucleobases salvage

Identifier: PWY-7208
Pathway class: Pyrimidine Nucleotide Salvage
Sub-pathways: pyrimidine nucleobases salvage I; UTP and CTP de novo biosynthesis
Evidence in the reference record: computational

Summary (from the reference record of this pathway):
General Background The essential ribonucleoside triphosphates (UTP and CTP) can be synthesized either de novo (see superpathway of pyrimidine ribonucleotides de novo biosynthesis) or by utilizing free pyrimidine bases (uracil and cytosine) or their nucleosides (uridine and cytidine) by importing them from the environment. Both free bases and nucleosides can be imported into the cell by specialized transporters [PMID 8982282, 22616996, 22857534]. On the other hand, nucleotides (which are phosphorylated) can not be imported due to their negative charge, and thus can not be salvaged from the environment. Salvage is very important for many types of organisms and cells. Studies with the plant Arabidopsis thaliana showed that uracil salvage is necessary for early development [PMID 19563437] and that uridine salvage plays a crucial role in photoassimilate allocation and partioning [PMID 21828290]. The inability to salvage uracil caused a light-dependent dramatic pale-green to albino phenotype, dwarfism and the inability to produce viable progeny in loss-of-function mutants [PMID 19563437]. In mammals it is generally accepted that only the liver and kidney maintain de novo pyrimidine and purine synthesis, and supply other tissues and organs, including the brain, with pyrimidine nucleosides (mainly uridine) and purine nucleosides and bases for nucleotide synthesis [PMID 11782482, 15772079, 16769123]. Any of the pyrimidine bases and pyrimidine nucleosides can in theory serve as a total source of pyrimidine for ribonucleoside triphosphates biosynthesis (and subsequently for deoxyribonucleoside triphosphates synthesis). It is well documented that yeast prefer to salvage nucleobases, while animals prefer the salvage of nucleosides. About This Pathway The key enzyme in the salvage of the pyrimidine nucleobase uracil is (uracil phosphoribosyltransferase (EC 2.4.2.9) (UPRT), which transfers a phosphoribosyl group from 5-phospho-α-D-ribose 1-diphosphate (PRPP) to uracil, generating UMP in a single step. The enzyme is found in archaea, bacteria, lower eukaryotes and plants [PMID 16660311, 216696, 2189783, 8856065, 11773618, 14658380]. This pathway was shown to be the major route for uracil salvage in potato tubers [PMID 12244448]. Mammals lack the enzyme, and thereby are unable to perform the one-step salvage of uracil [PMID 15685165] and are limited to recycling pyrimidine nucleosides via uridine kinases (see pyrimidine ribonucleosides salvage I). Some archaea, bacteria and lower eukaryotes that possess the enzyme cytosine deaminase (EC 3.5.4.1) are also able to salvage exogenously supplied cytosine by converting it to uracil (see pyrimidine nucleobases salvage II). Once the nucleobases are converted to UMP, it can be phosphorylated to form the RNA building blocks UTP and CTP by the enzymes that participate in the de novo biosynthetic pathway, as described in the pathway UTP and CTP de novo biosynthesis.
